# Vesicle trafficking > post-Golgi trafficking > target membrane fusion > regulation > regulatory protein (VPS45)

Organism: Carpinus fangiana
Source: MapMan bin assignment (PLAZA 5.0)

Genes assigned to this bin (1):
- Cfa018360

Identifier: 22.3.5.2.1
Parent bin: Vesicle trafficking > post-Golgi trafficking > target membrane fusion > regulation
